# Phytohormone action > signalling peptides > CRP (cysteine-rich-peptide) category > RALF/RALFL-peptide activity > RALF-peptide receptor (CrRLK1L)

Organism: Spirodela polyrhiza
Source: MapMan bin assignment (PLAZA 5.0)

Genes assigned to this bin (10):
Spipo0G0062500, Spipo11G0019600, Spipo22G0035500, Spipo2G0090800, Spipo3G0007100, Spipo3G0007300, Spipo3G0103200, Spipo5G0037200, Spipo5G0047600, Spipo8G0070200

Identifier: 11.10.2.4.2
Parent bin: Phytohormone action > signalling peptides > CRP (cysteine-rich-peptide) category > RALF/RALFL-peptide activity
